# Cyanoamino acid metabolism - Halorhabdus utahensis
KEGG pathway hut00460
Organism: Halorhabdus utahensis (Prokaryotes > Archaea > Methanobacteriota > Halorhabdus)
Genes are placed on KEGG's reference pathway by orthology. The organism may not use every step.
Only part of this genome's gene assignments is listed here.
Class: Metabolism > Metabolism of other amino acids

[Reactions]
L-Asparagine => L-Aspartate. L-Asparagine + H2O <=> L-Aspartate + Ammonia (R00485, EC 3.5.1.1). Catalysed by L-asparaginase / beta-aspartyl-peptidase: Huta_0415.
3-Cyano-L-alanine => gamma-Glutamyl-beta-cyanoalanine. 3-Cyano-L-alanine + L-Glutamate <=> gamma-Glutamyl-beta-cyanoalanine + H2O (R03970, EC 2.3.2.2). Catalysed by gamma-glutamyltranspeptidase / glutathione hydrolase: Huta_1894.
3-Aminopropiononitrile => gamma-Glutamyl-beta-aminopropiononitrile. 3-Aminopropiononitrile + L-Glutamate <=> gamma-Glutamyl-beta-aminopropiononitrile + H2O (R03971, EC 2.3.2.2). Catalysed by gamma-glutamyltranspeptidase / glutathione hydrolase: Huta_1894.
Dhurrin => (S)-4-Hydroxymandelonitrile. Dhurrin + H2O <=> (S)-4-Hydroxymandelonitrile + beta-D-Glucose (R10035, EC 3.2.1.21). Catalysed by beta-glucosidase: Huta_1370, Huta_2836.
Prunasin => Mandelonitrile. Prunasin + H2O <=> Mandelonitrile + D-Glucose (R02558, EC 3.2.1.21). Catalysed by beta-glucosidase: Huta_1370, Huta_2836.
Amygdalin => Prunasin. Prunasin + D-Glucose <=> Amygdalin + H2O (R02985, EC 3.2.1.21). Catalysed by beta-glucosidase: Huta_1370, Huta_2836.
Lotaustralin => (2R)-2-Hydroxy-2-methylbutanenitrile. Lotaustralin + H2O <=> (2R)-2-Hydroxy-2-methylbutanenitrile + beta-D-Glucose (R10039, EC 3.2.1.21). Catalysed by beta-glucosidase: Huta_1370, Huta_2836.
Linamarin => Acetone cyanohydrin. Linamarin + H2O <=> Acetone cyanohydrin + beta-D-Glucose (R10040, EC 3.2.1.21). Catalysed by beta-glucosidase: Huta_1370, Huta_2836.
